Organism: Rattus norvegicus (translated from human by orthology)

Regulation collected from pathway and interaction resources:
1. Binding partners, no direction known: A6J0K7 [HINT, IntAct, Lit-BM-17; PMID 27499296, 33961781, 21988832, 27667664]

Target: A6I3C2
Identifier: A6I3C2